Riboflavin biosynthesis in Bartonella fuyuanensis

Class: Cofactor biosynthesis. Proteins placed by automatic annotation (unreviewed entries).

Sub-pathway: 2-hydroxy-3-oxobutyl phosphate from D-ribulose 5-phosphate
Step 1 of 1: 3,4-dihydroxy-2-butanone-4-phosphate synthase (EC 4.1.99.12). Genes: GGR08_001460 (A0A840DZP0)
  D-ribulose 5-phosphate = (2S)-2-hydroxy-3-oxobutyl phosphate + formate + H(+) [RHEA:18457]

Sub-pathway: 5-amino-6-(D-ribitylamino)uracil from GTP
Step 2 of 4: diaminohydroxyphosphoribosylaminopyrimidine deaminase (EC 3.5.4.26); 5-amino-6-(5-phosphoribosylamino)uracil reductase (EC 1.1.1.193). Genes: GGR08_001243 (A0A840DV82)
  2,5-diamino-6-hydroxy-4-(5-phosphoribosylamino)-pyrimidine + H2O + H(+) = 5-amino-6-(5-phospho-D-ribosylamino)uracil + NH4(+) [RHEA:21868]
  5-amino-6-(5-phospho-D-ribitylamino)uracil + NADP(+) = 5-amino-6-(5-phospho-D-ribosylamino)uracil + NADPH + H(+) [RHEA:17845]

Sub-pathway: riboflavin from 2-hydroxy-3-oxobutyl phosphate and 5-amino-6-(D-ribitylamino)uracil
Step 1 of 2: 6,7-dimethyl-8-ribityllumazine synthase (EC 2.5.1.78). Genes: ribH (GGR08_001241, A0A840E561)
  (2S)-2-hydroxy-3-oxobutyl phosphate + 5-amino-6-(D-ribitylamino)uracil = 6,7-dimethyl-8-(1-D-ribityl)lumazine + phosphate + 2 H2O + H(+) [RHEA:26152]
